Heme biosynthesis in Palleronia LCG004

Genome GCF_032931615.1 (Alphaproteobacteria); 12 of 14 orthologous groups present.

- GlnS, Glutamyl-tRNA synthetase (COG0008; EC 6.1.1.17): RVY76_RS03155 (WP_317376701.1, 280 aa), RVY76_RS03560 (WP_317375896.1, 440 aa), RVY76_RS08150 (WP_317373385.1, 482 aa)
  tRNA(Glu) + L-glutamate + ATP = L-glutamyl-tRNA(Glu) + AMP + diphosphate
- HemB, Delta-aminolevulinic acid dehydratase (porphobilinogen synthase) (COG0113; EC 4.2.1.24): RVY76_RS03075 (WP_317375760.1, 330 aa)
  2 5-aminolevulinate = porphobilinogen + 2 H2O + H(+)
- HemC, Porphobilinogen deaminase (COG0181; EC 2.5.1.61): RVY76_RS01035 (WP_317375210.1, 314 aa)
  4 porphobilinogen + H2O = hydroxymethylbilane + 4 NH4(+)
- HemD, Uroporphyrinogen-III synthase (COG1587; EC 4.2.1.75): RVY76_RS12845 (WP_317374504.1, 202 aa)
  hydroxymethylbilane = uroporphyrinogen III + H2O
- HemE, Uroporphyrinogen-III decarboxylase (COG0407; EC 4.1.1.37): RVY76_RS01040 (WP_317375211.1, 344 aa)
  uroporphyrinogen III + 4 H(+) = coproporphyrinogen III + 4 CO2
- HemF, Coproporphyrinogen III oxidase, oxygen-dependent (COG0408; EC 1.3.3.3): RVY76_RS01050 (WP_317375215.1, 298 aa)
  coproporphyrinogen III + O2 + 2 H(+) = protoporphyrinogen IX + 2 CO2 + 2 H2O
- HemN, Coproporphyrinogen III oxidase, SAM-dependent (COG0635; EC 1.3.98.3): RVY76_RS13035 (WP_317374547.1, 377 aa)
  coproporphyrinogen III + 2 S-adenosyl-L-methionine = protoporphyrinogen IX + 2 5'-deoxyadenosine + 2 L-methionine + 2 CO2
- FldA, Protoporphyrinogen IX dehydrogenase (menaquionone) (COG0716; EC 1.3.5.3): RVY76_RS14705 (WP_317377005.1, 145 aa)
  protoporphyrinogen IX + 3 a quinone = protoporphyrin IX + 3 a quinol
- HemY, Protoporphyrinogen IX oxidase (COG1232; EC 1.3.3.4): RVY76_RS02165 (WP_317375521.1, 507 aa)
  protoporphyrinogen IX + 3 O2 = protoporphyrin IX + 3 H2O2
- HemJ, Protoporphyrinogen oxidase HemJ (COG1981; EC 1.3.99.-): RVY76_RS13000 (WP_317374538.1, 150 aa)
- HemH, Protoheme ferro-lyase (ferrochelatase) (COG0276; EC 4.99.1.1): RVY76_RS13155 (WP_317374578.1, 362 aa)
- CysG2, Siroheme synthase (precorrin-2 oxidase/ferrochelatase domain) (COG1648; EC 1.3.1.76): RVY76_RS05850 (WP_317376444.1, 468 aa)
  precorrin-2 + NAD(+) = sirohydrochlorin + NADH + 2 H(+)
Not found in this genome: HemA (COG0373), HemL (COG0001)
